Exchange/demand reaction in Blautia hydrogenotrophica ERR1022315
Subsystem of AGORA2 Blautia hydrogenotrophica ERR1022315, a genome-scale metabolic model of Blautia hydrogenotrophica ERR1022315, version 2.01. It holds 118 reactions and 109 genes.

1. Demand for ATP, Cytosolic
   ATP + Water -> ADP + proton + hydrogenphosphate  (cytosol)

2. DNA replication
   -> DNA replication  (cytosol)
   Genes: unknown gene and ERR1022315.contigs.RAST.CDS.1611 and ERR1022315.contigs.RAST.CDS.2456 and ERR1022315.contigs.RAST.CDS.2321 and ERR1022315.contigs.RAST.CDS.2303 and ERR1022315.contigs.RAST.CDS.3131 and unknown gene and (ERR1022315.contigs.RAST.CDS.3331 or ERR1022315.contigs.RAST.CDS.396 or ERR1022315.contigs.RAST.CDS.476) and (ERR1022315.contigs.RAST.CDS.771 or ERR1022315.contigs.RAST.CDS.2726 or ERR1022315.contigs.RAST.CDS.934) and (ERR1022315.contigs.RAST.CDS.2326 or ERR1022315.contigs.RAST.CDS.3276) and ERR1022315.contigs.RAST.CDS.2457 and (ERR1022315.contigs.RAST.CDS.552 or ERR1022315.contigs.RAST.CDS.1186) and unknown gene and (ERR1022315.contigs.RAST.CDS.1878 or ERR1022315.contigs.RAST.CDS.762) and (ERR1022315.contigs.RAST.CDS.654 or ERR1022315.contigs.RAST.CDS.1655) and ERR1022315.contigs.RAST.CDS.2794 and (ERR1022315.contigs.RAST.CDS.3277 or ERR1022315.contigs.RAST.CDS.2325) and ERR1022315.contigs.RAST.CDS.1300 and ERR1022315.contigs.RAST.CDS.2302 and ERR1022315.contigs.RAST.CDS.1856 and unknown gene and ERR1022315.contigs.RAST.CDS.3315 and ERR1022315.contigs.RAST.CDS.1004

3. Protein biosynthesis
   -> Protein biosynthesis  (cytosol)
   Genes: ERR1022315.contigs.RAST.CDS.1898 and ERR1022315.contigs.RAST.CDS.2462 and ERR1022315.contigs.RAST.CDS.723 and ERR1022315.contigs.RAST.CDS.1801 and ERR1022315.contigs.RAST.CDS.1613 and ERR1022315.contigs.RAST.CDS.306 and ERR1022315.contigs.RAST.CDS.1426 and ERR1022315.contigs.RAST.CDS.2250 and ERR1022315.contigs.RAST.CDS.2809 and ERR1022315.contigs.RAST.CDS.1807 and unknown genes and ERR1022315.contigs.RAST.CDS.2725 and ERR1022315.contigs.RAST.CDS.700 and ERR1022315.contigs.RAST.CDS.1809 and ERR1022315.contigs.RAST.CDS.2340 and unknown gene and ERR1022315.contigs.RAST.CDS.1802 and ERR1022315.contigs.RAST.CDS.1796 and ERR1022315.contigs.RAST.CDS.1820 and ERR1022315.contigs.RAST.CDS.1810 and ERR1022315.contigs.RAST.CDS.3486 and ERR1022315.contigs.RAST.CDS.2740 and ERR1022315.contigs.RAST.CDS.1821 and ERR1022315.contigs.RAST.CDS.1064 and ERR1022315.contigs.RAST.CDS.1247 and ERR1022315.contigs.RAST.CDS.305 and ERR1022315.contigs.RAST.CDS.2399 and ERR1022315.contigs.RAST.CDS.321 and ERR1022315.contigs.RAST.CDS.1805 and ERR1022315.contigs.RAST.CDS.1819 and ERR1022315.contigs.RAST.CDS.1762 and ERR1022315.contigs.RAST.CDS.2283 and ERR1022315.contigs.RAST.CDS.2300 and ERR1022315.contigs.RAST.CDS.3138 and ERR1022315.contigs.RAST.CDS.329 and ERR1022315.contigs.RAST.CDS.322 and ERR1022315.contigs.RAST.CDS.1806 and ERR1022315.contigs.RAST.CDS.1811 and ERR1022315.contigs.RAST.CDS.1640 and ERR1022315.contigs.RAST.CDS.3265 and ERR1022315.contigs.RAST.CDS.2461 and ERR1022315.contigs.RAST.CDS.383 and ERR1022315.contigs.RAST.CDS.1799 and ERR1022315.contigs.RAST.CDS.1797 and ERR1022315.contigs.RAST.CDS.131 and ERR1022315.contigs.RAST.CDS.443 and ERR1022315.contigs.RAST.CDS.722 and ERR1022315.contigs.RAST.CDS.1065 and ERR1022315.contigs.RAST.CDS.655 and ERR1022315.contigs.RAST.CDS.1795 and ERR1022315.contigs.RAST.CDS.1825 and ERR1022315.contigs.RAST.CDS.1803 and ERR1022315.contigs.RAST.CDS.1798 and ERR1022315.contigs.RAST.CDS.1793 and ERR1022315.contigs.RAST.CDS.2463 and ERR1022315.contigs.RAST.CDS.2799 and ERR1022315.contigs.RAST.CDS.1005 and ERR1022315.contigs.RAST.CDS.1794 and ERR1022315.contigs.RAST.CDS.3487 and ERR1022315.contigs.RAST.CDS.1804 and unknown gene and ERR1022315.contigs.RAST.CDS.2727 and ERR1022315.contigs.RAST.CDS.2342 and ERR1022315.contigs.RAST.CDS.1639 and ERR1022315.contigs.RAST.CDS.1792 and ERR1022315.contigs.RAST.CDS.1791 and unknown gene and ERR1022315.contigs.RAST.CDS.1822 and ERR1022315.contigs.RAST.CDS.1800 and ERR1022315.contigs.RAST.CDS.325 and ERR1022315.contigs.RAST.CDS.3083 and ERR1022315.contigs.RAST.CDS.1885 and ERR1022315.contigs.RAST.CDS.136 and ERR1022315.contigs.RAST.CDS.1808 and ERR1022315.contigs.RAST.CDS.1271 and unknown gene

4. RNA transcription
   -> RNA transcription  (cytosol)
   Genes: ERR1022315.contigs.RAST.CDS.1823 and ERR1022315.contigs.RAST.CDS.1185 and ERR1022315.contigs.RAST.CDS.3479 and unknown gene and ERR1022315.contigs.RAST.CDS.3274 and unknown gene and ERR1022315.contigs.RAST.CDS.320 and ERR1022315.contigs.RAST.CDS.133 and ERR1022315.contigs.RAST.CDS.2790 and ERR1022315.contigs.RAST.CDS.319 and unknown gene and ERR1022315.contigs.RAST.CDS.2299 and ERR1022315.contigs.RAST.CDS.3132

Boundary reactions, cytosol, leaves the system: 2-(Hydroxymethyl)phenol; 4-Hydroxy-benzyl alcohol; 5-deoxyribose; Hydroquinone.

Boundary reactions, cytosol, both ways: 4,5-dihydroxy-2,3-pentanedione; Produced biomass; Peptidoglycan polymer (n-1 subunits).

Boundary reactions, extracellular space, both ways: meso-2,6-Diaminoheptanedioate; Acetate; Acetaldehyde; N-acetyl-D-glucosamine; Adenosylcobalamin; L-alanine; L-alanyl-L-aspartate; L-alanyl-L-glutamine; L-alanyl-L-glutamate; L-alanylglycine; L-alanyl-L-histidine; L-alanyl-L-leucine; L-alanyl-L-threonine; L-arabinose; Arbutin; L-arginine; Biotin; calcium(2+); Cob(I)alamin; Cob(II)alamin; Cadmium; cellobiose; L-cysteinylglycine; Chloride; Carbon dioxide; Co2+; Cu2+; Dextrin; 2-deoxy-D-ribose; Ethanol; Fe2+; Fe3+; Folate; Formate; D-Fructose; Fumarate; D-Galactose; galactitol; D-Glucosamine; D-glucose; L-glutamate; Glycine; Glycyl-L-asparagine; Glycyl-L-aspartate; glycine betaine; Gly-Cys; Glycyl-L-glutamine; Glycyl-L-glutamate; Glycylleucine; Glycyl-L-methionine; Glycylphenylalanine; Glycylproline; Glycyl-L-tyrosine; proton; Hydrogen; Water; Hg2+; Hypoxanthine; L-isoleucine; Isobutyrate, 2-Methylpropanoate; Isocaproate; Isovalerate, 3-Methylbutanoate; potassium; D-lactate; L-lactate; Lactose; L-leucine; L-lysine; Maltose; Maltohexaose; maltotriose; D-Mannose; L-methionine; L-methionyl-L-alanine; magnesium; Mn2+; D-Mannitol; Menaquinone 7; Sodium; Ammonium; NMN; O2; octadecanoate (n-C18:0); Ornithine; Lead; Protoheme; hydrogenphosphate; (R)-Pantothenate; L-proline; Putrescine; Raffinose; D-ribose; Riboflavin; Salicin; D-glucitol; L-serine; Siroheme; sulfate; Spermidine; Succinate; Sucrose; Thiamin; Trehalose; L-tyrosine; uracil; L-valine; Zinc.